Folate transport and metabolism - Pectinophora gossypiella (pink bollworm)
KEGG pathway pgw04981
Organism: Pectinophora gossypiella (pink bollworm) (Eukaryotes > Animals > Insects > Lepidoptera)
Derived from the reference map by orthology, which does not show that the pathway is active here.
Class: Organismal Systems > Digestive system

Genes
  126374370: solute carrier family 46 member 3-like [K14613]
  Mthfs (126374229): 5-formyltetrahydrofolate cyclo-ligase [K01934; EC 6.3.3.2]
  pug (126374964): C-1-tetrahydrofolate synthase, cytoplasmic isoform X1 [K00288; EC 1.5.1.5, 3.5.4.9, 6.3.4.3]
  MRP (126367983): multidrug resistance-associated protein 1 isoform X1 [K05665; EC 7.6.2.3]
